Organism: Jeotgalibacillus alimentarius. Proteins placed by automatic annotation (unreviewed entries).

Sub-pathway: NH(3) and pyruvate from L-alanine
Step 1 of 1: alanine dehydrogenase (EC 1.4.1.1). Genes: KP77_02080 (A0A0C2VWH8)
  L-alanine + NAD(+) + H2O = pyruvate + NH4(+) + NADH + H(+) [RHEA:18405]

Pathway: L-alanine degradation via dehydrogenase pathway (amino-acid degradation) in Jeotgalibacillus alimentarius.
